A KEGG organism pathway
Organism: Rhodobacteraceae bacterium SC52 (Prokaryotes > Bacteria > Alphaproteobacteria > unclassified Paracoccaceae)
Genes are placed on KEGG's reference pathway by orthology. The organism may not use every step.
Only part of this genome's gene assignments is listed here.

[Reactions]
- 5-Fluoromuconolactone => 2-Maleylacetate. 5-Fluoromuconolactone + H2O <=> 2-Maleylacetate + Hydrofluoric acid (R08120, EC 3.1.1.45). Catalysed by carboxymethylenebutenolidase: G5B39_03405.
- 4-Fluoromuconolactone => 2-Maleylacetate. 4-Fluoromuconolactone + H2O <=> 2-Maleylacetate + Hydrofluoric acid (R08121, EC 3.1.1.45). Catalysed by carboxymethylenebutenolidase: G5B39_03405.

The pathway described above: Fluorobenzoate degradation - Rhodobacteraceae bacterium SC52
KEGG pathway faq00364
Class: Metabolism > Xenobiotics biodegradation and metabolism
